# Tyrosine metabolism - Rhodobacterales bacterium HKCCA1288
KEGG pathway rbx00350
Organism: Rhodobacterales bacterium HKCCA1288 (Prokaryotes > Bacteria > Alphaproteobacteria > unclassified Rhodobacterales)
The steps and any description are KEGG's general ones. This genome's genes are matched to them by orthology.
Class: Metabolism > Amino acid metabolism

## Reactions
- L-Tyrosine <=> 3-(4-Hydroxyphenyl)pyruvate. L-Tyrosine + 2-Oxoglutarate <=> 3-(4-Hydroxyphenyl)pyruvate + L-Glutamate (R00734, EC 2.6.1.1, 2.6.1.57, 2.6.1.9). Catalysed by aspartate aminotransferase: I3V23_00540; histidinol-phosphate aminotransferase: I3V23_06085, I3V23_06950; aromatic-amino-acid transaminase: I3V23_10040.
- 3-Fumarylpyruvate => Pyruvate + Fumarate. 3-Fumarylpyruvate + H2O <=> Fumarate + Pyruvate (R01085, EC 3.7.1.20). Catalysed by fumarylpyruvate hydrolase: I3V23_01435.
- 2,4-Dihydroxyhept-2-enedioate => Succinate semialdehyde. Succinate semialdehyde + Pyruvate <=> 2,4-Dihydroxyhept-2-enedioate (R01647, EC 4.1.2.52). Catalysed by 4-hydroxy-2-oxoheptanedioate aldolase: I3V23_02175.
- Succinate semialdehyde => Succinate. Succinate semialdehyde + NAD+ + H2O <=> Succinate + NADH + H+ (R00713, EC 1.2.1.16). Catalysed by succinate-semialdehyde dehydrogenase / glutarate-semialdehyde dehydrogenase: I3V23_07265.
- Succinate semialdehyde => Succinate. Succinate semialdehyde + NADP+ + H2O <=> Succinate + NADPH + H+ (R00714, EC 1.2.1.16, 1.2.1.79). Catalysed by succinate-semialdehyde dehydrogenase / glutarate-semialdehyde dehydrogenase: I3V23_07265.
- 3,4-Dihydroxyphenylethyleneglycol <=> 3,4-Dihydroxymandelaldehyde. 3,4-Dihydroxyphenylethyleneglycol + NAD+ <=> 3,4-Dihydroxymandelaldehyde + NADH + H+ (R04880, EC 1.1.1.1). Catalysed by S-(hydroxymethyl)glutathione dehydrogenase / alcohol dehydrogenase: I3V23_03905.
